One subsystem of Path2Models BMID000000141109, a genome-scale metabolic model of Sulcia muelleri (strain DMIN): 2 reactions and 1 gene.
The model assigns no subsystems; reactions are grouped by the KEGG pathway of their KEGG reaction, so a group may be only a fragment of its pathway. Arrows are two-way because the pipeline did not curate directions.

1. L-tyrosine:2-oxoglutarate aminotransferase, EC 2.6.1.1, 2.6.1.5, 2.6.1.57, 2.6.1.9
   2-oxoglutarate + L-tyrosine zwitterion <=> 3-(4-hydroxyphenyl)pyruvate + L-glutamate  (intracellular)
   Genes: DMIN_02050

2. L-Tyrosine:oxygen oxidoreductase (deaminating), EC 1.4.3.2
   H(+) + H2O + dioxygen + L-tyrosine zwitterion <=> H(+) + NH4(+) + 3-(4-hydroxyphenyl)pyruvate + hydrogen peroxide  (intracellular)
   Genes: DMIN_02050

Subsystem: Isoquinoline alkaloid biosynthesis